Pyruvate oxidation in Flavihumibacter rivuli IMCC34838

Genome GCF_018595685.2 (Bacteroidota); 6 of 10 orthologous groups present.

- AcoB, Pyruvate/2-oxoglutarate/acetoin dehydrogenase complex, dehydrogenase (E1) component, beta subunit (COG0022; EC 1.2.4.1): KJS94_RS01090 (WP_214446913.1, 688 aa), KJS94_RS01270 (WP_239804243.1, 793 aa), KJS94_RS04785 (WP_214446175.1, 329 aa), KJS94_RS05265 (WP_239804300.1, 325 aa), KJS94_RS12950 (WP_214447904.1, 659 aa)
  N(6)-[(R)-lipoyl]-L-lysyl-[protein] + pyruvate + H(+) = N(6)-[(R)-S(8)-acetyldihydrolipoyl]-L-lysyl-[protein] + CO2
- AceF, Pyruvate/2-oxoglutarate dehydrogenase complex, dihydrolipoamide acyltransferase (E2) component (COG0508; EC 2.3.1.12): KJS94_RS05270 (WP_214446269.1, 372 aa), KJS94_RS07255 (WP_214449411.1, 450 aa), KJS94_RS08305 (WP_214447685.1, 515 aa), KJS94_RS17730 (WP_214449368.1, 537 aa)
  N(6)-[(R)-dihydrolipoyl]-L-lysyl-[protein] + acetyl-CoA = N(6)-[(R)-S(8)-acetyldihydrolipoyl]-L-lysyl-[protein] + CoA
- PorA, Pyruvate:ferredoxin oxidoreductase or related 2-oxoacid:ferredoxin oxidoreductase, alpha subunit (COG0674; EC 1.2.7.1): KJS94_RS15950 (WP_214448441.1, 618 aa)
  2 oxidized [2Fe-2S]-[ferredoxin] + pyruvate + CoA = 2 reduced [2Fe-2S]-[ferredoxin] + acetyl-CoA + CO2 + H(+)
- PorB, Pyruvate:ferredoxin oxidoreductase or related 2-oxoacid:ferredoxin oxidoreductase, beta subunit (COG1013; EC 1.2.7.1): KJS94_RS12300 (WP_214448963.1, 345 aa)
  2 oxidized [2Fe-2S]-[ferredoxin] + pyruvate + CoA = 2 reduced [2Fe-2S]-[ferredoxin] + acetyl-CoA + CO2 + H(+)
- PorG, Pyruvate:ferredoxin oxidoreductase or related 2-oxoacid:ferredoxin oxidoreductase, gamma subunit (COG1014; EC 1.2.7.1): KJS94_RS15950 (WP_214448441.1, 618 aa)
  2 oxidized [2Fe-2S]-[ferredoxin] + pyruvate + CoA = 2 reduced [2Fe-2S]-[ferredoxin] + acetyl-CoA + CO2 + H(+)
- AcoA, TPP-dependent pyruvate or acetoin dehydrogenase subunit alpha (COG1071; EC 1.2.4.1): KJS94_RS01090 (WP_214446913.1, 688 aa), KJS94_RS01270 (WP_239804243.1, 793 aa), KJS94_RS05260 (WP_214446267.1, 334 aa), KJS94_RS05365 (WP_214446288.1, 331 aa), KJS94_RS12950 (WP_214447904.1, 659 aa)
  N(6)-[(R)-lipoyl]-L-lysyl-[protein] + pyruvate + H(+) = N(6)-[(R)-S(8)-acetyldihydrolipoyl]-L-lysyl-[protein] + CO2
Not found in this genome: PorD (COG1144), PflD (COG1882), AceE (COG2609), PDC1 (COG3961)
